Pathway: Xylene degradation - Micromonospora robiginosa
KEGG pathway mfeu00622
Organism: Micromonospora robiginosa (Prokaryotes > Bacteria > Actinomycetota > Micromonospora)
Genes are placed on KEGG's reference pathway by orthology. The organism may not use every step.
Class: Metabolism > Xenobiotics biodegradation and metabolism

Reactions
p-Cumate => cis-2,3-Dihydroxy-2,3-dihydro-p-cumate. p-Cumate + Oxygen + NADH + H+ <=> cis-2,3-Dihydroxy-2,3-dihydro-p-cumate + NAD+ (R05247, EC 1.14.12.25). Catalysed by p-cumate 2,3-dioxygenase subunit alpha: H1D33_26160; p-cumate 2,3-dioxygenase subunit beta: H1D33_26165.
2-Hydroxy-2,4-pentadienoate => 4-Hydroxy-2-oxopentanoate. 2-Hydroxy-2,4-pentadienoate + H2O <=> 4-Hydroxy-2-oxopentanoate (R02601, EC 4.2.1.80). Catalysed by 2-keto-4-pentenoate hydratase: H1D33_00395.
4-Hydroxy-2-oxopentanoate => Pyruvate + Acetaldehyde. Acetaldehyde + Pyruvate <=> 4-Hydroxy-2-oxopentanoate (R00750, EC 4.1.3.39). Catalysed by 4-hydroxy 2-oxovalerate aldolase: dmpG (H1D33_00385).
Acetaldehyde <=> Acetyl-CoA. Acetaldehyde + CoA + NAD+ <=> Acetyl-CoA + NADH + H+ (R00228, EC 1.2.1.10). Catalysed by acetaldehyde dehydrogenase: H1D33_00390.
2-Hydroxy-5-methyl-cis,cis-muconic semialdehyde => 2-Hydroxy-5-methyl-cis,cis-muconate. 2-Hydroxy-5-methyl-cis,cis-muconic semialdehyde + NAD+ + H2O <=> 2-Hydroxy-5-methyl-cis,cis-muconate + NADH + H+ (R05353, EC 1.2.1.85). Catalysed by aminomuconate-semialdehyde/2-hydroxymuconate-6-semialdehyde dehydrogenase: H1D33_00400.
2-Oxo-5-methyl-cis-muconate => 2-Hydroxy-cis-hex-2,4-dienoate. 2-Oxo-5-methyl-cis-muconate <=> 2-Hydroxy-cis-hex-2,4-dienoate + CO2 (R05374, EC 4.1.1.77). Catalysed by 2-oxo-3-hexenedioate decarboxylase: H1D33_00380.
